EMBL GEMs Sphingobium cloacae NBRC 102517: Methylglyoxal Metabolism
Organism: Sphingobium cloacae NBRC 102517
4 reactions and 3 genes.
The model file names no subsystems; reactions are grouped by the subsystem or pathway that their identifiers have in BiGG, VMH, KEGG or MetaCyc, so a group may be only a fragment of its pathway.

1. Methylglyoxal synthase (MGSA), EC 4.2.3.3
   Dihydroxyacetone phosphate => Methylglyoxal + Phosphate  (cytosol)
   Genes: WP_066516601.1 (can also be spontaneous)

2. L-Lactaldehyde:NADP+ 1-oxidoreductase (LALDO3), EC 1.2.1.49
   H+ + Methylglyoxal + NADPH => L-Lactaldehyde + NADP+  (cytosol)

3. Lactoylglutathione lyase (LGTHL), EC 4.4.1.5
   Reduced glutathione + Methylglyoxal => (R)-S-Lactoylglutathione  (cytosol)
   Genes: WP_066520032.1

4. Hydroxyacylglutathione hydrolase (GLYOX), EC 3.1.2.6
   H2O + (R)-S-Lactoylglutathione => Reduced glutathione + H+ + D-Lactate  (cytosol)
   Genes: WP_021246252.1

Genes: WP_021246252.1, WP_066520032.1, WP_066516601.1